Lipid A biosynthesis in Dokdonia 4H-3-7-5

Genome GCF_000212355.1 (Bacteroidota); 9 of 9 orthologous groups present.

- LpxA, Acyl-[acyl carrier protein]--UDP-N-acetylglucosamine O-acyltransferase (COG1043; EC 2.3.1.129): KRODI_RS12780 (WP_013752029.1, 260 aa)
- LpxC, UDP-3-O-acyl-N-acetylglucosamine deacetylase (COG0774; EC 3.5.1.108): KRODI_RS12775 (WP_013752028.1, 468 aa)
- LpxD, UDP-3-O-[3-hydroxymyristoyl] glucosamine N-acyltransferase (COG1044; EC 2.3.1.191): KRODI_RS12770 (WP_013752027.1, 341 aa), KRODI_RS12790 (WP_041295930.1, 311 aa)
- LpxB, Lipid A disaccharide synthetase (COG0763; EC 2.4.1.182): KRODI_RS03020 (WP_013750099.1, 374 aa)
- LpxK, Tetraacyldisaccharide-1-P 4'-kinase (Lipid A 4'-kinase) (COG1663; EC 2.7.1.130): KRODI_RS08875 (WP_013751264.1, 336 aa)
- KdsA, 3-deoxy-D-manno-octulosonic acid (KDO) 8-phosphate synthase (COG2877; EC 2.5.1.55): KRODI_RS08845 (WP_013751258.1, 272 aa)
- KdsB, CMP-2-keto-3-deoxyoctulosonic acid synthetase (COG1212; EC 2.7.7.38): KRODI_RS14000 (WP_316927797.1, 248 aa)
- KdtA, 3-deoxy-D-manno-octulosonic-acid transferase (COG1519; EC 2.4.99.12;EC 2.4.99.13): KRODI_RS03980 (WP_041295790.1, 410 aa)
- LpxP, Palmitoleoyl-ACP: Kdo2-lipid-IV acyltransferase (COG1560; EC 2.3.1.242): KRODI_RS14100 (WP_013752296.1, 301 aa)
